Fructose and mannose metabolism - Hevea brasiliensis (rubber tree)
KEGG pathway hbr00051
Organism: Hevea brasiliensis (rubber tree) (Eukaryotes > Plants > Eudicots > Spurge family)
Genes are placed on KEGG's reference pathway by orthology. The organism may not use every step.
Class: Metabolism > Carbohydrate metabolism

GDP-Man biosynthesis, Man => GDP-Man (module M01015, complete in this genome)
(1) D-Mannose => D-Mannose 6-phosphate. ATP + D-Mannose <=> ADP + D-Mannose 6-phosphate (R01326, EC 2.7.1.1). Catalysed by hexokinase: 110645727, 110655096, 110660437, 110662688, 110666461, 110651434, 110647576, 110638884.
(2) D-Mannose 6-phosphate <=> D-Mannose 1-phosphate (R01818, EC 5.4.2.8). Catalysed by phosphomannomutase: 110669511, 110644564.
(3) D-Mannose 1-phosphate => GDP-mannose. GTP + D-Mannose 1-phosphate <=> Diphosphate + GDP-mannose (R00885, EC 2.7.7.13). Catalysed by mannose-1-phosphate guanylyltransferase: 110658107, 110645219, 110654834, 110656953, 110644036, 110641277.

GDP-L-Fuc biosynthesis, GDP-Man => GDP-L-Fuc (module M01016, complete in this genome)
(1) GDP-mannose => GDP-4-dehydro-6-deoxy-D-mannose. GDP-mannose <=> GDP-4-dehydro-6-deoxy-D-mannose + H2O (R00888, EC 4.2.1.47). Catalysed by GDPmannose 4,6-dehydratase: 110655944, 110659373.
(2) GDP-4-dehydro-6-deoxy-D-mannose => GDP-L-fucose. GDP-L-fucose + NADP+ <=> GDP-4-dehydro-6-deoxy-D-mannose + NADPH + H+ (R05692, EC 1.1.1.271). Catalysed by GDP-L-fucose synthase: 110640141.

Further reactions
* D-Fructose 6-phosphate <=> D-Mannose 6-phosphate. D-Mannose 6-phosphate <=> D-Fructose 6-phosphate (R00772, EC 5.3.1.8). Catalysed by mannose-6-phosphate isomerase: 110661121, 110637843.
* D-Fructose => D-Fructose 6-phosphate. ATP + D-Fructose <=> ADP + D-Fructose 6-phosphate (R00760, EC 2.7.1.1, 2.7.1.4). Catalysed by hexokinase: 110645727, 110655096, 110660437, 110662688, 110666461, 110651434, 110647576, 110638884; fructokinase: 110667779, 110660371, 110670762, 110641589, 110632974, 110642399.
* D-Fructose 6-phosphate => D-Fructose 1,6-bisphosphate. ATP + D-Fructose 6-phosphate <=> ADP + D-Fructose 1,6-bisphosphate (R00756, EC 2.7.1.11). Catalysed by 6-phosphofructokinase 1: 110645731, 110646547, 110667064, 110644063, 110657729, 110669036, 110669560, 110631560.
* D-Fructose 1,6-bisphosphate => D-Fructose 6-phosphate. D-Fructose 1,6-bisphosphate + H2O <=> D-Fructose 6-phosphate + Orthophosphate (R00762, EC 3.1.3.11). Catalysed by fructose-1,6-bisphosphatase I: 110672612, 110669392, 110648970, 110642189, 110642190, 110642349, 110641480.
* D-Fructose 6-phosphate <=> D-Fructose 1,6-bisphosphate. Diphosphate + D-Fructose 6-phosphate <=> Orthophosphate + D-Fructose 1,6-bisphosphate (R00764, EC 2.7.1.90). Catalysed by diphosphate-dependent phosphofructokinase: 110668772, 110656716, 110669238, 110639676, 110631934.
* D-Fructose 1,6-bisphosphate <=> D-Glyceraldehyde 3-phosphate. D-Fructose 1,6-bisphosphate <=> Glycerone phosphate + D-Glyceraldehyde 3-phosphate (R01068, EC 4.1.2.13). Catalysed by fructose-bisphosphate aldolase, class I: 110644113, 110650933, 110663433, 110663434, 110663716, 110661567, 110638559, 110638482, 110642052, 110632911.
* D-Glyceraldehyde 3-phosphate <=> Glycerone phosphate (R01015, EC 5.3.1.1). Catalysed by triosephosphate isomerase (TIM): 110662527, 110668969, 110639405, 110632380, 110633988.
* beta-D-Fructose 2,6-bisphosphate => D-Fructose 6-phosphate. beta-D-Fructose 2,6-bisphosphate + H2O <=> D-Fructose 6-phosphate + Orthophosphate (R00763, EC 3.1.3.46). Catalysed by 6-phosphofructo-2-kinase / fructose-2,6-biphosphatase 3: 110637354.
* D-Fructose 1-phosphate <=> Glycerone phosphate + D-Glyceraldehyde (R02568, EC 4.1.2.13). Catalysed by fructose-bisphosphate aldolase, class I: 110644113, 110650933, 110663433, 110663434, 110663716, 110661567, 110638559, 110638482, 110642052, 110632911.
* beta-D-Fructose 2,6-bisphosphate => beta-D-Fructose 6-phosphate. beta-D-Fructose 2,6-bisphosphate + H2O <=> beta-D-Fructose 6-phosphate + Orthophosphate (R02731, EC 3.1.3.46). Catalysed by 6-phosphofructo-2-kinase / fructose-2,6-biphosphatase 3: 110637354.
* 1,4-beta-D-Mannan => D-Mannose. 1,4-beta-D-Mannan + (n-1) H2O <=> n D-Mannose (R01332, EC 3.2.1.78). Catalysed by mannan endo-1,4-beta-mannosidase: 110668223, 110661695, 110667735, 110662980, 110663561, 110658620, 110670425, 110638122.
* ADP-mannose => D-Mannose 1-phosphate. ADP-mannose + H2O <=> AMP + D-Mannose 1-phosphate (R02677, EC 3.6.1.21). Catalysed by ADP-sugar diphosphatase: 110645498.
* D-Sorbitol <=> D-Fructose. D-Sorbitol + NAD+ <=> D-Fructose + NADH + H+ (R00875, EC 1.1.1.14). Catalysed by L-iditol 2-dehydrogenase: 110632982, 110632992.
* alpha-D-Glucose <=> D-Fructose (R00878, EC 5.3.1.5). Catalysed by xylose isomerase: 110639264, 110660670.

Modules complete in this genome
* Ascorbate biosynthesis, plants, fructose-6P => ascorbate (M00114)
* GDP-L-Fuc biosynthesis, GDP-Man => GDP-L-Fuc (M01016)
* GDP-Man biosynthesis, Man => GDP-Man (M01015)
* GDP-Man biosynthesis, Fru-6P => GDP-Man (M01000)
